L-threonine biosynthesis in Pseudomonas asplenii

Class: Amino-acid biosynthesis. Proteins placed by automatic annotation (unreviewed entries).

Sub-pathway: L-threonine from L-aspartate
Step 1 of 5: aspartate kinase (EC 2.7.2.4). Genes: PF66_06286 (A0A0N0E136), SAMN05216598_2788 (A0A1H1V3M2)
  L-aspartate + ATP = 4-phospho-L-aspartate + ADP [RHEA:23776]
Step 2 of 5: aspartate-semialdehyde dehydrogenase (EC 1.2.1.11). Genes: asd (PF66_04482, A0A0M9GE09), asd (SAMN05216598_3560, A0A1H1WTG1)
  L-aspartate 4-semialdehyde + phosphate + NADP(+) = 4-phospho-L-aspartate + NADPH + H(+) [RHEA:24284]
Step 3 of 5: homoserine dehydrogenase (EC 1.1.1.3). Genes: PF66_00645 (A0A0M9GJM1), SAMN05216598_0298 (A0A1H6NLA4)
  L-homoserine + NAD(+) = L-aspartate 4-semialdehyde + NADH + H(+) [RHEA:15757]
Step 4 of 5: homoserine kinase (EC 2.7.1.39). Genes: thrB (PF66_03560, A0A0M9GF88), thrB (SAMN05216598_1390, A0A1H1RP44)
  L-homoserine + ATP = O-phospho-L-homoserine + ADP + H(+) [RHEA:13985]
Step 5 of 5: threonine synthase (EC 4.2.3.1). Genes: PF66_00644 (A0A0M9GK32), SAMN05216598_0297 (A0A1H1NW91)
  O-phospho-L-homoserine + H2O = L-threonine + phosphate [RHEA:10840]
